Cell wall organisation > cellulose > cellulose synthase complex (CSC) > CSC components > cellulose synthase (CesA)
Marchantia polymorpha, MapMan bin assignment (PLAZA 5.0)

Identifier: 21.1.1.1.1
Parent bin: Cell wall organisation > cellulose > cellulose synthase complex (CSC) > CSC components

Genes assigned to this bin (4):
Mapoly0015s0055, Mapoly0021s0022, Mapoly0021s0023, Mapoly0076s0014
